Organism: Triticum dicoccoides

Inferred computationally, by protein orthology, from the curated rice pathway; names of forms and residue numbers follow that pathway's proteins.

Steps in order:

(1) L-canaline+carbamoyl-phosphate->O-ureidohomoserine+phosphate
Inputs: L-canaline + CAP
Outputs: O-ureidohomoserine + Pi
Location: cytosol
Enzyme or catalyst: Ornithine carbamoyltransferase, ornithine carbamoyltransferase activity (EC 2.1.3.3)
Where:
  CAP = carbamoyl phosphate(2-)
  Ornithine carbamoyltransferase = any of Homologues of aspartate carbamoyltransferase (LOC_OS08G15030.1), Homologues of ornithine carbamoyltransferase (LOC_OS02G47590)
  Homologues of aspartate carbamoyltransferase (LOC_OS08G15030.1) = any of LOC119308170, LOC119300773
  Homologues of ornithine carbamoyltransferase (LOC_OS02G47590) = any of TRIDC6BG048710, LOC119317574
Next: step 2

(2) O-ureidohomoserine+L-aspartate+ATP->canavaninosuccinate+AMP+diphosphate
Inputs: O-ureidohomoserine + L-Asp + ATP
Outputs: canavaninosuccinate + AMP + PPi
Location: cytosol
Enzyme or catalyst: Homologues of argininosuccinate synthase (LOC_OS12G13320.1), argininosuccinate synthase activity (EC 6.3.4.5)
Where:
  L-Asp = L-aspartate(1-)
  Homologues of argininosuccinate synthase (LOC_OS12G13320.1) = any of LOC119278151, LOC119341983

Participating genes (6): LOC119278151, LOC119300773, LOC119308170, LOC119317574, LOC119341983, TRIDC6BG048710

These steps make up the pathway: Canavanine biosynthesis
Plant Reactome R-TDI-1119444; GO: amino acid biosynthetic process (GO:0008652)

Part of: Amino acid biosynthesis